One subsystem of AGORA2 Gemella morbillorum M424, a genome-scale metabolic model of Gemella morbillorum M424, version 2.01: 5 reactions and 5 genes.
Reactions are grouped by the subsystem they have in other AGORA2 strains.

1. glutamate racemase, EC 5.1.1.3
   D-Glutamate <=> L-glutamate  (cytoplasm)
   Genes: 562982.3.222.peg

2. Glutamine Synthetase, EC 6.3.1.2
   ATP + L-glutamate + Ammonium => ADP + L-glutamine + H+ + phosphate  (cytoplasm)
   Genes: 562982.3.1533_18.peg

3. L-Glutamate:NADP+ oxidoreductase (transaminating), EC 1.4.1.13
   2 L-glutamate + NADP+ <=> 2-Oxoglutarate + L-glutamine + H+ + NADPH  (cytoplasm)
   Genes: unknown gene and g.2334.peg.1028

4. glutamate synthase (NADH2), EC 1.4.1.13
   2-Oxoglutarate + L-glutamine + H+ + NADH => 2 L-glutamate + NAD+  (cytoplasm)
   Genes: 562982.3.868_1.peg

5. glutamate synthase (NADPH), EC 1.4.1.13
   2-Oxoglutarate + L-glutamine + H+ + NADPH => 2 L-glutamate + NADP+  (cytoplasm)
   Genes: 562982.3.peg.868

Subsystem: Glutamate metabolism